Clusters of the STRING functional association network
Organism: Sorghum bicolor
Each line gives the genes, then the name.

A0A194YJF9, A0A194YJZ1, A0A194YS07, A0A194YTC8, A0A1B6PIR7, A0A1B6Q792, A0A1W0W0S6, A0A1Z5RHF2, C5WPK1_SORBI, C5WPY3_SORBI, C5WRN0_SORBI, C5WUY9_SORBI, C5XBX9_SORBI, C5XKU2_SORBI, C5XR99_SORBI, C5XUN4_SORBI, C5XV30_SORBI, C5XYX0_SORBI, C5XZW1_SORBI, C5YUY6_SORBI, C5Z840_SORBI -> Proton-dependent oligopeptide transporter family, and Coenzyme F420 binding
A0A194YJF9, A0A194YTC8, A0A1B6PIR7, A0A1Z5RHF2, C5WPK1_SORBI, C5WRN0_SORBI, C5XBX9_SORBI, C5XUN4_SORBI, C5XV30_SORBI, C5XYX0_SORBI, C5YUY6_SORBI -> Mixed, incl. Coenzyme F420 binding, and Phloem loading
A0A194YJF9, A0A194YTC8, A0A1B6PIR7, C5XUN4_SORBI, C5XV30_SORBI, C5YUY6_SORBI -> Coenzyme F420 binding, and Divergent PAP2 family
A0A1Z5RHF2, C5WPK1_SORBI, C5WRN0_SORBI, C5XBX9_SORBI, C5XYX0_SORBI -> Phloem loading, and PTR2 family proton/oligopeptide symporter, conserved site
A0A194YJZ1, A0A194YS07, A0A1W0W0S6, C5WPY3_SORBI, C5XKU2_SORBI -> POT family
SORBI_K022800, A0A1B6P8T4, A0A1B6PGD5, A0A1B6Q780, A0A1B6QI72, A0A1W0W0N7, A0A1W0W0S0, A0A1Z5RA71, A0A1Z5RDM0, A0A1Z5REC2, A0A1Z5RER3, A0A1Z5RHV3, C5XF28_SORBI, C5XSH6_SORBI, C5Y8U7_SORBI, C5Y9L2_SORBI, C5YCI8_SORBI, C5YHZ6_SORBI, C5YTX6_SORBI, C5Z0I9_SORBI, C5Z7J2_SORBI -> POT family
SORBI_K022800, A0A1B6P8T4, A0A1Z5RDM0, A0A1Z5REC2, A0A1Z5RHV3, C5XF28_SORBI, C5XSH6_SORBI, C5YCI8_SORBI, C5YHZ6_SORBI, C5YTX6_SORBI, C5Z0I9_SORBI, C5Z7J2_SORBI -> Proton/oligopeptide cotransporters
SORBI_K022800, A0A1B6P8T4, A0A1Z5RDM0, C5YHZ6_SORBI, C5YTX6_SORBI -> Proton/oligopeptide cotransporters
A0A1Z5RHV3, C5XF28_SORBI, C5XSH6_SORBI, C5Z0I9_SORBI, C5Z7J2_SORBI -> PTR2 family proton/oligopeptide symporter, conserved site, and Magnesium transporter NIPA
A0A1B6PGD5, A0A1B6Q780, A0A1B6QI72, A0A1W0W0N7, A0A1Z5RA71, C5Y9L2_SORBI -> Dipeptide transport, and Nitrate transmembrane transport
A0A194YHZ4, A0A194YJ40, A0A194YJW0, A0A194YSC7, A0A1B6PLD1, A0A1B6PRK3, A0A1B6Q6E4, A0A1B6Q7R1, A0A1B6QA48, A0A1Z5R3Q9, C5WQM1_SORBI, C5X6U7_SORBI, C5XCB3_SORBI, C5XCG2_SORBI, C5XDV3_SORBI, C5XKU3_SORBI, C5XLJ3_SORBI, C5XMP8_SORBI, C5XVS5_SORBI, C5YUC4_SORBI, C5YXT8_SORBI, C5YXT9_SORBI, C5YXU2_SORBI, C5YXU4_SORBI, C5Z559_SORBI, C5Z588_SORBI, C5Z6L0_SORBI, C5Z964_SORBI -> Mixed, incl. Proton-dependent oligopeptide transporter family, and PHO1, SPX domain
A0A194YHZ4, A0A194YJ40, A0A194YJW0, A0A194YSC7, A0A1B6PLD1, A0A1B6PRK3, A0A1B6Q6E4, A0A1B6Q7R1, C5WQM1_SORBI, C5XCB3_SORBI, C5XCG2_SORBI, C5XDV3_SORBI, C5XKU3_SORBI, C5XLJ3_SORBI, C5XMP8_SORBI, C5XVS5_SORBI, C5YXU4_SORBI, C5Z588_SORBI, C5Z6L0_SORBI -> Mixed, incl. POT family, and PHO1, SPX domain
A0A194YHZ4, A0A194YJW0, A0A194YSC7, C5WQM1_SORBI, C5XCG2_SORBI, C5XDV3_SORBI, C5XKU3_SORBI, C5XMP8_SORBI, C5YXU4_SORBI, C5Z588_SORBI, C5Z6L0_SORBI -> Mixed, incl. TPR repeat-containing thioredoxin TTL1-4, and Quercetin 7-O-glucosyltransferase activity
A0A194YHZ4, A0A194YSC7, C5XCG2_SORBI, C5XDV3_SORBI, C5XKU3_SORBI, C5XMP8_SORBI -> Mixed, incl. TPR repeat-containing thioredoxin TTL1-4, and Nitrate transmembrane transport
A0A194YJ40, A0A1B6PRK3, C5XCB3_SORBI, C5XLJ3_SORBI, C5XVS5_SORBI -> Mixed, incl. PHO1, SPX domain, and Fucosylation
A0A1B6Q1N8, A0A1B6Q2M1, C5WLX3_SORBI, C5X277_SORBI, C5XRG2_SORBI -> ERO1-like superfamily, and Disulphide isomerase
A0A1B6QA48, C5YXT8_SORBI, C5YXT9_SORBI, C5YXU2_SORBI, C5Z964_SORBI -> Proton-dependent oligopeptide transporter family
A0A194YNL5, A0A1B6QC00, A0A1W0VR14, A0A1W0VUW0, A0A1Z5R9D7, A0A1Z5RKQ4, C5X4J5_SORBI, C5X9Z5_SORBI, C5XA47_SORBI, C5XA48_SORBI, C5XEA2_SORBI, C5XGS8_SORBI, C5YB15_SORBI, C5YGW9_SORBI, C5YIM0_SORBI, C5YSF6_SORBI, C5Z284_SORBI -> Mixed, incl. Protein of unknown function DUF599, and Glutamine transport
A0A1B6QC00, A0A1W0VUW0, A0A1Z5R9D7, C5X4J5_SORBI, C5XA47_SORBI, C5XA48_SORBI, C5XGS8_SORBI, C5YGW9_SORBI, C5YIM0_SORBI, C5YSF6_SORBI -> Protein of unknown function DUF599, and Uncharacterised protein family UPF0114
A0A1W0VUW0, C5X4J5_SORBI, C5XA48_SORBI, C5YGW9_SORBI, C5YIM0_SORBI -> Protein of unknown function DUF599, and Uncharacterised protein family UPF0114
A0A194YNL5, A0A1W0VR14, A0A1Z5RKQ4, C5X9Z5_SORBI, C5XEA2_SORBI, C5YB15_SORBI, C5Z284_SORBI -> Glutamine transport, and WAT1-related protein
A0A1B6QG00, A0A1Z5R8J3, C5WTN2_SORBI, C5XGM5_SORBI, C5YQE8_SORBI -> Beta-glucuronidase activity, and BSD domain
A0A1Z5R992, C5XU96_SORBI, C5XUJ8_SORBI, C5XXX3_SORBI, C5YC92_SORBI -> Mixed, incl. Protein AIG2-like, and Protein of unknown function DUF4666
A0A1B6PJM3, C5XE76_SORBI, C5XRG7_SORBI, C5XUB9_SORBI, C5Z358_SORBI -> Tryptophan/tyrosine permease family, and Protein of unknown function DUF3675
SORBI_3K043400, A0A1B6Q3J7, C5XZ63_SORBI, C5YKL4_SORBI, C5YLK5_SORBI, C5Z0K5_SORBI -> Mixed, incl. MIR motif, and Modulation by host of viral process
A0A1B6PNH0, A0A1B6QN59, A0A1Z5RII9, A0A1Z5RMQ9, C5XH21_SORBI -> Heparan-alpha-glucosaminide N-acetyltransferase, catalytic domain, and Alpha-N-acetylglucosaminidase
A0A194YT12, A0A1B6Q2X0, A0A1B6QAM8, A0A1W0VZI7, A0A1W0W3E5, C5WSR6_SORBI -> Domain of unknown function DUF5110, and Glucosidase II beta subunit-like
A0A194YJ36, A0A194YKT8, A0A194YKZ4, A0A1B6PJ42, A0A1B6PL34, A0A1B6Q5D4, A0A1B6QEK7, A0A1Z5R5Z7, A0A1Z5RDR2, A0A1Z5RMG8, A0A1Z5RNB2, A0A1Z5RPL7, C5WNE0_SORBI, C5WQ38_SORBI, C5WQ43_SORBI, C5WQZ1_SORBI, C5WV98_SORBI, C5X1S9_SORBI, C5X2A9_SORBI, C5X550_SORBI, C5X551_SORBI, C5X552_SORBI, C5X555_SORBI, C5XBJ4_SORBI, C5XK16_SORBI, C5XNS0_SORBI, C5XQS5_SORBI, C5XVE9_SORBI, C5XXL0_SORBI, C5XY25_SORBI, C5XY27_SORBI, C5Y7T5_SORBI, C5Z0F4_SORBI, C5Z1B4_SORBI, C5Z581_SORBI, C5Z6W8_SORBI, C5Z740_SORBI -> Mixed, incl. Hsp20/alpha crystallin family, and ClpA/B family
A0A194YJ36, A0A194YKT8, A0A194YKZ4, A0A1B6PJ42, A0A1B6PL34, A0A1B6QEK7, A0A1Z5R5Z7, A0A1Z5RDR2, A0A1Z5RMG8, A0A1Z5RPL7, C5WNE0_SORBI, C5WQ38_SORBI, C5WQZ1_SORBI, C5X1S9_SORBI, C5X2A9_SORBI, C5XNS0_SORBI, C5XQS5_SORBI, C5XXL0_SORBI, C5XY25_SORBI, C5XY27_SORBI, C5Y7T5_SORBI, C5Z0F4_SORBI, C5Z581_SORBI, C5Z6W8_SORBI, C5Z740_SORBI -> Hsp20/alpha crystallin family, and Heat shock factor
A0A1B6PJ42, A0A1Z5RDR2, A0A1Z5RPL7, C5WQZ1_SORBI, C5X1S9_SORBI, C5XQS5_SORBI, C5XXL0_SORBI, C5XY25_SORBI, C5XY27_SORBI, C5Y7T5_SORBI, C5Z6W8_SORBI, C5Z740_SORBI -> Hsp20/alpha crystallin family, and ClpA/B, conserved site 1
A0A1Z5RDR2, C5WQZ1_SORBI, C5X1S9_SORBI, C5XXL0_SORBI, C5XY25_SORBI, C5XY27_SORBI, C5Z6W8_SORBI -> Mixed, incl. Heat shock protein 21-like, and Heat shock protein HSP14.7/HSP23.5/HSP23.6-like
A0A194YKT8, A0A194YKZ4, A0A1B6PL34, A0A1Z5RMG8, C5WQ38_SORBI, C5XNS0_SORBI -> Small heat shock protein, and Heat shock factor
A0A1B6Q5D4, A0A1Z5RNB2, C5WQ43_SORBI, C5WV98_SORBI, C5X550_SORBI, C5X551_SORBI, C5X552_SORBI, C5X555_SORBI, C5XBJ4_SORBI, C5XK16_SORBI, C5XVE9_SORBI, C5Z1B4_SORBI -> Mixed, incl. ClpA/ClpB, AAA lid domain, and Water channel activity
A0A1B6Q5D4, A0A1Z5RNB2, C5X550_SORBI, C5X552_SORBI, C5XBJ4_SORBI, C5XK16_SORBI, C5XVE9_SORBI -> Mixed, incl. ClpA/ClpB, AAA lid domain, and Phosphoenolpyruvate carboxylase activity
A0A194YNU0, A0A194YRX7, A0A1B6PTM0, A0A1B6Q150, A0A1W0W4T9, A0A1Z5RC01, A0A1Z5RCQ5, rbcL, C5WRZ8_SORBI, C5WSM1_SORBI, C5WT17_SORBI, C5WUM1_SORBI, C5WWX9_SORBI, C5WYR2_SORBI, C5X2A0_SORBI, C5X3D4_SORBI, C5XEC7_SORBI, C5XFS4_SORBI, C5XN52_SORBI, C5XTG1_SORBI, C5Y519_SORBI, C5Y9W4_SORBI, C5YE30_SORBI, C5YF36_SORBI, C5YSG4_SORBI, C5YX00_SORBI, C5YZI1_SORBI, C5Z4I9_SORBI, C5Z8I6_SORBI -> Mixed, incl. Heat shock factor, and Glycogen synthase kinase 3, catalytic domain
A0A194YNU0, A0A1B6Q150, A0A1W0W4T9, C5WRZ8_SORBI, C5WSM1_SORBI, C5WWX9_SORBI, C5WYR2_SORBI, C5X2A0_SORBI, C5X3D4_SORBI, C5XEC7_SORBI, C5XN52_SORBI, C5Y9W4_SORBI, C5YE30_SORBI, C5YSG4_SORBI, C5YX00_SORBI, C5Z4I9_SORBI, C5Z8I6_SORBI -> Heat shock factor, and Heat shock factor binding 1
A0A1W0W4T9, C5WRZ8_SORBI, C5WSM1_SORBI, C5WWX9_SORBI, C5WYR2_SORBI, C5X2A0_SORBI, C5X3D4_SORBI, C5XN52_SORBI, C5Y9W4_SORBI, C5YE30_SORBI, C5Z8I6_SORBI -> Heat shock factor, and Heat shock factor binding 1
A0A1W0W4T9, C5WRZ8_SORBI, C5WSM1_SORBI, C5X2A0_SORBI, C5Z8I6_SORBI -> Heat shock factor binding 1, and Heat shock factor
A0A194YNU0, A0A1B6Q150, C5XEC7_SORBI, C5YSG4_SORBI, C5YX00_SORBI, C5Z4I9_SORBI -> Protein oxidation, and Heat shock factor
A0A194YRX7, A0A1B6PTM0, A0A1Z5RC01, A0A1Z5RCQ5, rbcL, C5WT17_SORBI, C5WUM1_SORBI, C5XFS4_SORBI, C5XTG1_SORBI, C5Y519_SORBI, C5YF36_SORBI, C5YZI1_SORBI -> Mixed, incl. Glycogen synthase kinase 3, catalytic domain, and Beta-catenin binding
